Galactose metabolism - Cajanus cajan (pigeon pea)
KEGG pathway ccaj00052
Organism: Cajanus cajan (pigeon pea) (Eukaryotes > Plants > Eudicots > Pea family)
The steps and any description are KEGG's general ones. This genome's genes are matched to them by orthology.
Class: Metabolism > Carbohydrate metabolism

Galactose degradation, Leloir pathway, galactose => alpha-D-glucose-1P (module M00632, partly present)
1) D-Galactose <=> alpha-D-Galactose (R10619, EC 5.1.3.3). Catalysed by aldose 1-epimerase: 109788551, 109796818, 109801484, 109808164, 109814546.
2) alpha-D-Galactose => alpha-D-Galactose 1-phosphate. Reaction R01092. No gene is listed for this step.
3) alpha-D-Galactose 1-phosphate + UDP-glucose <=> UDP-alpha-D-galactose + D-Glucose 1-phosphate. UDP-glucose + alpha-D-Galactose 1-phosphate <=> D-Glucose 1-phosphate + UDP-alpha-D-galactose (R00955, EC 2.7.7.12). Catalysed by UDPglucose--hexose-1-phosphate uridylyltransferase: 109804166.
4) UDP-alpha-D-galactose <=> UDP-glucose. UDP-glucose <=> UDP-alpha-D-galactose (R00291, EC 5.1.3.2). Catalysed by UDP-glucose 4-epimerase: 109805936, 109810861, 109811381, UGE1 (109816461).

Further reactions
D-Tagatose 6-phosphate <=> D-Tagatose 1,6-bisphosphate. D-Tagatose 6-phosphate + ATP <=> D-Tagatose 1,6-bisphosphate + ADP (R03236, EC 2.7.1.11). Catalysed by 6-phosphofructokinase 1: 109796204, 109799663, 109801373, PFK1 (109804172), 109805226, 109807871, 109808294, PFK2 (109811331), 109818373.
D-Tagatose 6-phosphate <=> D-Tagatose 1,6-bisphosphate. CTP + D-Tagatose 6-phosphate <=> CDP + D-Tagatose 1,6-bisphosphate (R03237, EC 2.7.1.11). Catalysed by 6-phosphofructokinase 1: 109796204, 109799663, 109801373, PFK1, 109805226, 109807871, 109808294, PFK2, 109818373.
D-Tagatose 6-phosphate <=> D-Tagatose 1,6-bisphosphate. UTP + D-Tagatose 6-phosphate <=> UDP + D-Tagatose 1,6-bisphosphate (R03238, EC 2.7.1.11). Catalysed by 6-phosphofructokinase 1: 109796204, 109799663, 109801373, PFK1, 109805226, 109807871, 109808294, PFK2, 109818373.
D-Tagatose 6-phosphate <=> D-Tagatose 1,6-bisphosphate. ITP + D-Tagatose 6-phosphate <=> IDP + D-Tagatose 1,6-bisphosphate (R03239, EC 2.7.1.11). Catalysed by 6-phosphofructokinase 1: 109796204, 109799663, 109801373, PFK1, 109805226, 109807871, 109808294, PFK2, 109818373.
alpha-D-Galactose 1-phosphate <=> UDP-alpha-D-galactose. UTP + alpha-D-Galactose 1-phosphate <=> Diphosphate + UDP-alpha-D-galactose (R00502, EC 2.7.7.64). Catalysed by UDP-sugar pyrophosphorylase: USP (109796895).
Lactose => alpha-D-Glucose + D-Galactose. Lactose + H2O <=> alpha-D-Glucose + D-Galactose (R01678, EC 3.2.1.23). Catalysed by beta-galactosidase: 109813642; beta-galactosidase: BGAL17 (109805759).
alpha-D-Glucose <=> alpha-D-Glucose 6-phosphate. ATP + alpha-D-Glucose <=> ADP + alpha-D-Glucose 6-phosphate (R01786, EC 2.7.1.1). Catalysed by hexokinase: 109798736, HXK1 (109799504), 109804264, 109809282, HKL3 (109810524), 109810835, HXK3 (109817366).
Galactan => D-Galactose. Galactan + H2O <=> D-Galactose + Galactan (R01105, EC 3.2.1.23). Catalysed by beta-galactosidase: 109813642.
UDP-alpha-D-galactose => alpha-D-Galactosyl-(1->3)-1D-myo-inositol. UDP-alpha-D-galactose + myo-Inositol <=> UDP + alpha-D-Galactosyl-(1->3)-1D-myo-inositol (R01192, EC 2.4.1.123). Catalysed by inositol 3-alpha-galactosyltransferase: 109795790, 109798131, GOLS3 (109818596).
alpha-D-Galactosyl-(1->3)-1D-myo-inositol <=> D-Galactose + myo-Inositol. alpha-D-Galactosyl-(1->3)-1D-myo-inositol + H2O <=> myo-Inositol + D-Galactose (R01194, EC 3.2.1.22). Catalysed by alpha-galactosidase: 109789540, 109795015, 109796020, 109797526, 109803572.
Sucrose + alpha-D-Galactosyl-(1->3)-1D-myo-inositol => Raffinose. alpha-D-Galactosyl-(1->3)-1D-myo-inositol + Sucrose <=> myo-Inositol + Raffinose (R02411, EC 2.4.1.82). Catalysed by raffinose synthase: 109795968, SIP2 (109796582), 109802262, 109807502, 109808047, SIP1 (109808900), 109810693, DIN10 (109816545).
Raffinose => Sucrose. Raffinose + H2O <=> D-Galactose + Sucrose (R01103, EC 3.2.1.22). Catalysed by alpha-galactosidase: 109789540, 109795015, 109796020, 109797526, 109803572.
Sucrose => D-Glucose + D-Fructose. Sucrose + H2O <=> D-Fructose + D-Glucose (R00801, EC 3.2.1.20, 3.2.1.26). Catalysed by alpha-glucosidase: 109811439, 109811449; beta-fructofuranosidase: 109789374, 109791117, 109794119, 109798845, 109801265, 109806091, 109808079, 109809420, 109818026.
Raffinose => Melibiose. Raffinose + H2O <=> Melibiose + D-Fructose (R02410, EC 3.2.1.26). Catalysed by beta-fructofuranosidase: 109789374, 109791117, 109794119, 109798845, 109801265, 109806091, 109808079, 109809420, 109818026.
Melibiose => D-Galactose + D-Glucose. Melibiose + H2O <=> D-Galactose + D-Glucose (R01101, EC 3.2.1.22). Catalysed by alpha-galactosidase: 109789540, 109795015, 109796020, 109797526, 109803572.
Raffinose => Stachyose. alpha-D-Galactosyl-(1->3)-1D-myo-inositol + Raffinose <=> myo-Inositol + Stachyose (R03418, EC 2.4.1.67). Catalysed by stachyose synthetase: STS (109814767).
Stachyose => D-Galactose + Raffinose. Stachyose + H2O <=> Raffinose + D-Galactose (R03634, EC 3.2.1.22). Catalysed by alpha-galactosidase: 109789540, 109795015, 109796020, 109797526, 109803572.
Stachyose => D-Gal alpha 1->6D-Gal alpha 1->6D-Glucose. Stachyose + H2O <=> D-Gal alpha 1->6D-Gal alpha 1->6D-Glucose + D-Fructose (R03635, EC 3.2.1.26). Catalysed by beta-fructofuranosidase: 109789374, 109791117, 109794119, 109798845, 109801265, 109806091, 109808079, 109809420, 109818026.
D-Gal alpha 1->6D-Gal alpha 1->6D-Glucose => Melibiose + D-Galactose. D-Gal alpha 1->6D-Gal alpha 1->6D-Glucose + H2O <=> D-Galactose + Melibiose (R05549, EC 3.2.1.22). Catalysed by alpha-galactosidase: 109789540, 109795015, 109796020, 109797526, 109803572.
D-Glucose 1-phosphate <=> UDP-glucose. UTP + D-Glucose 1-phosphate <=> Diphosphate + UDP-glucose (R00289, EC 2.7.7.64, 2.7.7.9). Catalysed by UTP--glucose-1-phosphate uridylyltransferase: 109803916, 109810179, 109814160; UDP-sugar pyrophosphorylase: USP.
D-Glucose 1-phosphate <=> alpha-D-Glucose 6-phosphate (R00959, EC 5.4.2.2). Catalysed by phosphoglucomutase: 109803676, PGM (109814510).
3-beta-D-Galactosyl-sn-glycerol <=> Glycerol + D-Galactose. 3-beta-D-Galactosyl-sn-glycerol + H2O <=> D-Galactose + Glycerol (R01104, EC 3.2.1.22). Catalysed by alpha-galactosidase: 109789540, 109795015, 109796020, 109797526, 109803572.
Epimelibiose <=> D-Mannose + D-Galactose. Epimelibiose + H2O <=> D-Mannose + D-Galactose (R01329, EC 3.2.1.22). Catalysed by alpha-galactosidase: 109789540, 109795015, 109796020, 109797526, 109803572.
Melibiitol <=> D-Sorbitol + D-Galactose. Melibiitol + H2O <=> D-Sorbitol + D-Galactose (R02926, EC 3.2.1.22). Catalysed by alpha-galactosidase: 109789540, 109795015, 109796020, 109797526, 109803572.
